MapMan bin: Vesicle trafficking > post-Golgi trafficking > vesicle tethering > RAB-GTPase membrane association > RAB-GTPase geranylgeranyltransferase (RGT) complex > accessory subunit
Species: Sequoiadendron giganteum
Database: MapMan bin assignment (PLAZA 5.0)
Identifier: 22.3.4.4.1.3
Parent bin: Vesicle trafficking > post-Golgi trafficking > vesicle tethering > RAB-GTPase membrane association > RAB-GTPase geranylgeranyltransferase (RGT) complex

Genes assigned to this bin (1):
- SEGI_12272
